Pathway: Sulfur metabolism - Corynebacterium tuberculostearicum
KEGG pathway ctub00920
Organism: Corynebacterium tuberculostearicum (Prokaryotes > Bacteria > Actinomycetota > Corynebacterium)
Genes are placed on KEGG's reference pathway by orthology. The organism may not use every step.
Class: Metabolism > Energy metabolism

Cysteine biosynthesis, serine => cysteine (module M00021, complete in this genome):
1. L-Serine => O-Acetyl-L-serine. L-Serine + Acetyl-CoA <=> O-Acetyl-L-serine + CoA (R00586, EC 2.3.1.30). Catalysed by serine O-acetyltransferase: cysE (I6I74_03200).
2. O-Acetyl-L-serine + Hydrogen sulfide => L-Cysteine. O-Acetyl-L-serine + Hydrogen sulfide <=> L-Cysteine + Acetate (R00897, EC 2.5.1.47). Catalysed by cysteine synthase: cysK (I6I74_03195).

Assimilatory sulfate reduction, sulfate => H2S (module M00176, partly present):
1. Sulfate <=> Adenylyl sulfate. ATP + Sulfate <=> Diphosphate + Adenylyl sulfate (R00529, EC 2.7.7.4). Catalysed by sulfate adenylyltransferase subunit 1: I6I74_04195; sulfate adenylyltransferase subunit 2: I6I74_04200.
2. Adenylyl sulfate => 3'-Phosphoadenylyl sulfate. Reaction R00509. No gene is listed for this step.
3. 3'-Phosphoadenylyl sulfate => Sulfite. Thioredoxin + 3'-Phosphoadenylyl sulfate <=> Thioredoxin disulfide + Sulfite + Adenosine 3',5'-bisphosphate (R02021, EC 1.8.4.8). Catalysed by phosphoadenosine phosphosulfate reductase: I6I74_04205.
4. Sulfite <=> Hydrogen sulfide. Hydrogen sulfide + 6 Oxidized ferredoxin + 3 H2O <=> Sulfite + 6 Reduced ferredoxin + 6 H+ (R00859, EC 1.8.7.1). Catalysed by sulfite reductase (ferredoxin): I6I74_08200.

Further reactions:
* 3'-Phosphoadenylyl sulfate => Adenylyl sulfate. 3'-Phosphoadenylyl sulfate + H2O <=> Adenylyl sulfate + Orthophosphate (R00508, EC 3.1.3.7). Catalysed by 3'(2'), 5'-bisphosphate nucleotidase: I6I74_08770; bifunctional oligoribonuclease and PAP phosphatase NrnA: I6I74_00645.
* O-Succinyl-L-homoserine + Hydrogen sulfide => Succinate + L-Homocysteine. O-Succinyl-L-homoserine + Hydrogen sulfide <=> L-Homocysteine + Succinate (R01288, EC 2.5.1.48). Catalysed by cystathionine gamma-synthase: I6I74_02775.
* Thiosulfate => Sulfite. Thiosulfate + Cyanide ion <=> Sulfite + Thiocyanate (R01931, EC 2.8.1.1). Catalysed by thiosulfate/3-mercaptopyruvate sulfurtransferase: I6I74_04075, I6I74_07820.
* L-Homoserine => O-Succinyl-L-homoserine. Succinyl-CoA + L-Homoserine <=> CoA + O-Succinyl-L-homoserine (R01777, EC 2.3.1.46). Catalysed by homoserine O-acetyltransferase/O-succinyltransferase: I6I74_07625.
* Alkanesulfonate => Sulfite. Alkanesulfonate + Reduced FMN + Oxygen <=> Aldehyde + FMN + Sulfite + H2O (R07210, EC 1.14.14.5). Catalysed by FMN reductase: I6I74_00035.
* Methanesulfonic acid => Sulfite. Methanesulfonic acid + Reduced FMN + Oxygen <=> FMN + Sulfite + H2O + Formaldehyde (R10206, EC 1.14.14.34, 1.14.14.5). Catalysed by FMN reductase: I6I74_00035.

Modules complete in this genome:
* Cysteine biosynthesis, serine => cysteine (M00021)
